Pathway: Vancomycin resistance - Ligilactobacillus animalis
KEGG pathway lani01502
Organism: Ligilactobacillus animalis (Prokaryotes > Bacteria > Bacilli > Ligilactobacillus)
The steps and any description are KEGG's general ones. This genome's genes are matched to them by orthology.
Only part of this genome's gene assignments is listed here.
Class: Human Diseases > Drug resistance: antimicrobial

Vancomycin (VCM) is a glycopeptide antibiotic agent that inhibits the synthesis of peptidolgycan in the production of bacterial cell walls. It is active in most Gram-positive bacteria and acts by binding to the D-Ala-D-Ala C-terminus of pentapeptide, thus blocking the addition of subunits to the peptidoglycan backbone. The resistance to VCM was first described among enterococci in the late 1980s in Europe. Subsequently, vancomycin-resistant enteococci (VRE) have been observed in many countries. The genes encoding resistance are carried on plasmids that can tranfer themselves from cell to cell and on tranponsons that can jump from plamids to the chromosome. Up to now, at least six resistance operon types are characterized, namely VanA, VanB, VanC, VanD, VanE and VanG. The VanA and VanB operons are detected on plasmids or in the chromosome, whereas the rest are found in the chromosome. In addition, Streptomyces, which is non-pathogenic, non-glycopeptide-producing actinomycete, also shows high-level resistance to VCM. In Streptomyces, novel genes (vanK and vanJ) are characterized with no counterparts found in the resistance clusters of pathogenic bacteria. The expression of vancomycin resistance pathway is induced by the VanS-VanR two component system, and D-Ala-D-Lac or D-Ala-D-Ser dipsipeptides are formed in place of D-Ala-D-Ala dipeptide. Thus, VCM cannot bind to pentadepsipeptide[D-Lac] or pentadepsipeptide[D-Ser]. The D-Ala-D-Lac variation shows high levels of resistance to VCM, especially in VanA type, wheras the D-Ala-D-Ser variation shows low levels of resistance. The modified pepidoglycan can interact with cross-linking enzymes (PBPs), thus cell wall is successfully formed.

Genes:
* FAX13_03710: D-alanine--D-alanine ligase [K01921; EC 6.3.2.4]
* murG (FAX13_03895): UDP-N-acetylglucosamine--N-acetylmuramyl-(pentapeptide) pyrophosphoryl-undecaprenol N-acetylglucosamine transferase [K02563; EC 2.4.1.227]
